Glyoxylate and dicarboxylate metabolism - Flavobacterium gilvum
KEGG pathway fgl00630
Organism: Flavobacterium gilvum (Prokaryotes > Bacteria > Bacteroidota > Flavobacterium)
Genes are placed on KEGG's reference pathway by orthology. The organism may not use every step.
Class: Metabolism > Carbohydrate metabolism

Glyoxylate cycle (module M00012, partly present):
Step 1: Acetyl-CoA + Oxaloacetate <=> Citrate. Citrate + CoA <=> Acetyl-CoA + H2O + Oxaloacetate (R00351, EC 2.3.3.1). Catalysed by citrate synthase: EM308_00865.
Step 2: Citrate <=> cis-Aconitate. Citrate <=> cis-Aconitate + H2O (R01325, EC 4.2.1.3). Catalysed by aconitate hydratase 2 / 2-methylisocitrate dehydratase: EM308_08100; aconitate hydratase A / 2-methylisocitrate dehydratase: EM308_08105.
Step 3: cis-Aconitate <=> Isocitrate. Isocitrate <=> cis-Aconitate + H2O (R01900, EC 4.2.1.3). Catalysed by aconitate hydratase 2 / 2-methylisocitrate dehydratase: EM308_08100; aconitate hydratase A / 2-methylisocitrate dehydratase: EM308_08105.
Step 4: Isocitrate => Glyoxylate. Reaction R00479. No gene is listed for this step.
Step 5: Acetyl-CoA + Glyoxylate => (S)-Malate. Reaction R00472 or R00473 then R10612. No gene is listed for this step.
Step 6: (S)-Malate <=> Oxaloacetate. (S)-Malate + NAD+ <=> Oxaloacetate + NADH + H+ (R00342, EC 1.1.1.37). Catalysed by malate dehydrogenase: EM308_08770.

Propanoyl-CoA metabolism, propanoyl-CoA => succinyl-CoA (module M00741, partly present):
Step 1: Propanoyl-CoA => (S)-Methylmalonyl-CoA. ATP + Propanoyl-CoA + HCO3- <=> ADP + Orthophosphate + (S)-Methylmalonyl-CoA (R01859, EC 6.4.1.3). Catalysed by propionyl-CoA carboxylase beta subunit: EM308_16605.
Step 2: (S)-Methylmalonyl-CoA => (R)-Methylmalonyl-CoA. (R)-Methylmalonyl-CoA <=> (S)-Methylmalonyl-CoA (R02765, EC 5.1.99.1). Catalysed by methylmalonyl-CoA/ethylmalonyl-CoA epimerase: EM308_02570.
Step 3: (R)-Methylmalonyl-CoA <=> Succinyl-CoA (R00833, EC 5.4.99.2). Catalysed by methylmalonyl-CoA mutase: EM308_08180, EM308_08185.

Further reactions:
* Acetyl-CoA => Acetoacetyl-CoA. 2 Acetyl-CoA <=> CoA + Acetoacetyl-CoA (R00238, EC 2.3.1.9). Catalysed by acetyl-CoA C-acetyltransferase: EM308_13690.
* (2S)-Ethylmalonyl-CoA <=> (2R)-Ethylmalonyl-CoA (R09979, EC 5.1.99.1). Catalysed by methylmalonyl-CoA/ethylmalonyl-CoA epimerase: EM308_02570.
* 2-Phosphoglycolate => Glycolate. 2-Phosphoglycolate + H2O <=> Glycolate + Orthophosphate (R01334, EC 3.1.3.18). Catalysed by phosphoglycolate phosphatase: EM308_13585.
* Glycine => L-Serine. 5,10-Methylenetetrahydrofolate + Glycine + H2O <=> Tetrahydrofolate + L-Serine (R00945, EC 2.1.2.1). Catalysed by glycine hydroxymethyltransferase: glyA (EM308_14655).
* Glycine => Ammonia. Glycine + Tetrahydrofolate + NAD+ <=> 5,10-Methylenetetrahydrofolate + Ammonia + CO2 + NADH + H+ (R01221, EC 1.4.1.27). Catalysed by glycine cleavage system P protein (glycine dehydrogenase): EM308_01225; dihydrolipoyl dehydrogenase: EM308_10000, EM308_11100; glycine cleavage system T protein (aminomethyltransferase): EM308_13835; glycine cleavage system H protein: EM308_06415.
* Formate <=> CO2. Formate + NAD+ <=> H+ + CO2 + NADH (R00519, EC 1.17.1.9). Catalysed by formate dehydrogenase major subunit: EM308_09115.
* L-Glutamate => L-Glutamine. ATP + L-Glutamate + Ammonia <=> ADP + Orthophosphate + L-Glutamine (R00253, EC 6.3.1.2). Catalysed by glutamine synthetase: EM308_08975, EM308_08980.
* Hydroxypyruvate <=> 2-Hydroxy-3-oxopropanoate (R01394, EC 5.3.1.22). Catalysed by hydroxypyruvate isomerase: EM308_10795.
* Acetate => Acetyl-CoA. ATP + Acetate + CoA <=> AMP + Diphosphate + Acetyl-CoA (R00235, EC 6.2.1.1). Catalysed by acetyl-CoA synthetase: EM308_11465.
* 4-Hydroxy-2-oxoglutarate <=> Pyruvate + Glyoxylate (R00470, EC 4.1.3.42). Catalysed by 2-dehydro-3-deoxyphosphogluconate aldolase / (4S)-4-hydroxy-2-oxoglutarate aldolase: EM308_09790.
* N-Formylderivatives => Formate. 10-Formyltetrahydrofolate + H2O <=> Formate + Tetrahydrofolate (R00944, EC 3.5.1.10). Catalysed by formyltetrahydrofolate deformylase: EM308_08935.
* Ethylene glycol <=> Glycolaldehyde. Ethylene glycol + NAD+ <=> Glycolaldehyde + NADH + H+ (R01781, EC 1.1.1.77). Catalysed by lactaldehyde reductase: EM308_07645, EM308_11970.

Modules complete in this genome:
* Glycine cleavage system (M00621)
